Gut microbiome atlas model msp_0912: Exchange and demand reactions
Organism: unclassified Clostridiales 5 (metagenomic species pangenome msp_0912)
139 reactions.

Boundary reactions, boundary, both ways: Cl-; Cu2+; Mg; Ca2+; H2O; H2; Fe2+; fe3; L-Alanine; L-Arginine; L-Asparagine; L-Aspartate; L-Cysteine; L-Glutamate; L-Glutamine; L-Histidine; L-Isoleucine; L-Leucine; L-Lysine; L-Methionine; L-Phenylalanine; L-Threonine; L-Tryptophan; L-Tyrosine; L-Valine; Glycine; L-Proline; Mn2+; Co2+; Folate; H+; Zn2+; L-Serine.
Boundary reactions, boundary, closed by default: Sulfate; Nitrite; O2; H2S; Amylotriose; BIOT; Cytidine; Cytosine; D-Alanine; Deoxyguanosine; Deoxyinosine; Deoxyuridine; D-Serine; GLUM; Glycerol; GSH; Guanine; Homocysteine; L-Inositol; Ornithine; PPi; XAN; (R)-3-Hydroxybutanoate; 5'-Deoxyadenosine; Calomide; Cbl; Citrate; Cys-Gly; Glycolaldehyde; Maltohexaose; Methanol; N-Acetyl-D-glucosamine; PM; Putrescine; Sorbitol; Spermidine; Taurine; Thiamin; TRHL; Oxidized glutathione; Adenine; Nicotinamide; 4-Hydroxybenzoate; D-Glutamate; N-Acetyl-D-mannosamine; Siroheme; Menaquinone 7; 2-Demethylmenaquinone 8; Menaquinone 8; Ubiquinone-8; Neu5Ac; Nicotinamide ribonucleotide; 1,2-Diacyl-sn-glycerol dioctadecanoyl; Oxalate; L-Fucose; Arabinan; Amylose; Melitose; H2O2; NO; Sulfite.
Boundary reactions, boundary, leaves the system: NH3; Biomass; Butyrate; D-Lactate; Ethanol; Formate; Propionate; CO2; Acetate; Succinate; (S,S)-2,3-Butanediol; BDOH; Acetaldehyde; Choline; Acetoacetate; Fumarate; Isovaleric acid.
Boundary reactions, boundary, enters the system: Phosphate; D-Glucose; Adenosine; AMP; Deoxyadenosine; Deoxycytidine; D-Ribose; Heme; HYXN; Inosine; LACT; L-Arabinose; Maltose; Niacin; Pyridoxal; Riboflavin; Sucrose; Thymidine; Thyminose; Uracil; Uridine; Nitrate; PAN; D-Fructose; D-Mannose; beta D-Galactose; Starch; Melibiose.